Propanoate degradation in Enteractinococcus helveticum

Class: Organic acid metabolism. Proteins placed by automatic annotation (unreviewed entries).

Member: aconitate hydratase (EC 4.2.1.3). Genes: acnA (A6F49_10420, A0A1B7LZH8)
  citrate = D-threo-isocitrate [RHEA:10336]
Member: 3-isopropylmalate dehydratase (EC 4.2.1.33). Genes: leuC (A6F49_02215, A0A1B7LUS2)
  (2R,3S)-3-isopropylmalate = (2S)-2-isopropylmalate [RHEA:32287]
